Coenzyme metabolism > iron-sulfur cluster assembly machinery > plastidial SUF system > assembly phase > SUF-SE sulfur transfer complex > cysteine desulfurase component NFS2
Phyllostachys edulis, MapMan bin assignment (PLAZA 5.0)

Identifier: 7.11.1.1.2.1
Parent bin: Coenzyme metabolism > iron-sulfur cluster assembly machinery > plastidial SUF system > assembly phase > SUF-SE sulfur transfer complex

Genes assigned to this bin (2):
- PH02Gene43951
- PH02Gene22121
